D-Amino acid metabolism - Roseomonas gilardii
KEGG pathway rgi00470
Organism: Roseomonas gilardii (Prokaryotes > Bacteria > Alphaproteobacteria > Roseomonas)
Genes are placed on KEGG's reference pathway by orthology. The organism may not use every step.
Class: Metabolism > Metabolism of other amino acids

[Hydroxyproline degradation, trans-4-hydroxy-L-proline => 2-oxoglutarate (module M00948, partly present)]
(1) Hydroxyproline <=> cis-4-Hydroxy-D-proline (R03296, EC 5.1.1.8). Catalysed by 4-hydroxyproline epimerase: RGI145_21200.
(2) cis-4-Hydroxy-D-proline => 1-Pyrroline-4-hydroxy-2-carboxylate. Reaction R11428. No gene is listed for this step.
(3) 1-Pyrroline-4-hydroxy-2-carboxylate => 2,5-Dioxopentanoate. 1-Pyrroline-4-hydroxy-2-carboxylate + H2O <=> 2,5-Dioxopentanoate + Ammonia (R02280, EC 3.5.4.22). Catalysed by 1-pyrroline-4-hydroxy-2-carboxylate deaminase: RGI145_01040.
(4) 2,5-Dioxopentanoate => 2-Oxoglutarate. 2,5-Dioxopentanoate + NADP+ + H2O <=> 2-Oxoglutarate + NADPH + H+ (R00264, EC 1.2.1.26). Catalysed by 2,5-dioxopentanoate dehydrogenase: RGI145_12155.

[Further reactions]
  D-Ornithine <=> 5-Amino-2-oxopentanoic acid. D-Ornithine + 2-Oxo acid <=> 5-Amino-2-oxopentanoic acid + D-Amino acid (R02459, EC 2.6.1.21). Catalysed by D-alanine transaminase: RGI145_08395.
  D-Arginine <=> 5-Guanidino-2-oxopentanoate. D-Arginine + 2-Oxo acid <=> 5-Guanidino-2-oxopentanoate + D-Amino acid (R02924, EC 2.6.1.21). Catalysed by D-alanine transaminase: RGI145_08395.
  L-Alanine <=> D-Alanine (R00401, EC 5.1.1.1). Catalysed by alanine racemase: RGI145_17215.
  D-Alanine <=> Pyruvate. D-Alanine + 2-Oxoglutarate <=> Pyruvate + D-Glutamate (R01148, EC 2.6.1.21). Catalysed by D-alanine transaminase: RGI145_08395.
  D-Alanine => D-Alanyl-D-alanine. ATP + 2 D-Alanine <=> ADP + Orthophosphate + D-Alanyl-D-alanine (R01150, EC 6.3.2.4). Catalysed by D-alanine-D-alanine ligase: RGI145_13350.
  D-Alanine <=> Pyruvate. D-Amino acid + Pyruvate <=> 2-Oxo acid + D-Alanine (R01344, EC 2.6.1.21). Catalysed by D-alanine transaminase: RGI145_08395.
  L-Aspartate <=> D-Aspartate (R00491, EC 5.1.1.13). Catalysed by aspartate racemase: RGI145_10065.
  D-Glutamine => D-Glutamate. D-Glutamine + H2O <=> D-Glutamate + Ammonia (R01579, EC 3.5.1.2). Catalysed by glutaminase: RGI145_21035; phosphoribosylformylglycinamidine synthase subunit PurQ / glutaminase: RGI145_03320.
  D-Glutamate => UDP-N-acetylmuramoyl-L-alanyl-D-glutamate. ATP + UDP-N-acetylmuramoyl-L-alanine + D-Glutamate <=> ADP + Orthophosphate + UDP-N-acetylmuramoyl-L-alanyl-D-glutamate (R02783, EC 6.3.2.9). Catalysed by UDP-N-acetylmuramoylalanine--D-glutamate ligase: RGI145_13325.
  D-Phenylalanine => Phenylpyruvate. D-Phenylalanine + H2O + Quinone <=> Phenylpyruvate + Ammonia + Hydroquinone (R01374, EC 1.4.5.1). Catalysed by D-amino-acid dehydrogenase: RGI145_02515, RGI145_02695, RGI145_17220, RGI145_16435.
  D-Phenylalanine <=> Phenylpyruvate. D-Phenylalanine + 2-Oxoglutarate <=> Phenylpyruvate + D-Glutamate (R01582, EC 2.6.1.21). Catalysed by D-alanine transaminase: RGI145_08395.
  D-Threonine <=> Acetaldehyde + Glycine. D-Threonine <=> Glycine + Acetaldehyde (R08195, EC 4.1.2.42). Catalysed by D-threonine aldolase: RGI145_05520.
  LL-2,6-Diaminoheptanedioate <=> meso-2,6-Diaminoheptanedioate (R02735, EC 5.1.1.7). Catalysed by diaminopimelate epimerase: RGI145_17980.
  meso-2,6-Diaminoheptanedioate => L-Lysine. meso-2,6-Diaminoheptanedioate <=> L-Lysine + CO2 (R00451, EC 4.1.1.20). Catalysed by diaminopimelate decarboxylase: RGI145_16460.
  D-Lysine => 6-Amino-2-oxohexanoate. D-Lysine + 2-Oxo acid <=> 6-Amino-2-oxohexanoate + D-Amino acid (R02851, EC 2.6.1.21). Catalysed by D-alanine transaminase: RGI145_08395.

[Compounds on the reference map, across all species]
Pyruvate; L-Glutamate; 2-Oxoglutarate; Oxaloacetate; Glycine; L-Alanine; L-Lysine; L-Aspartate; L-Arginine; L-Glutamine; L-Serine; L-Methionine; L-Ornithine; L-Phenylalanine; Acetaldehyde; L-Cysteine; D-Alanine; Putrescine; L-Histidine; L-Proline; Phenylpyruvate; L-Threonine; D-Glutamate; D-Aspartate; 5-Aminopentanoate; 2,5-Dioxopentanoate; D-Ornithine; N-Acetyl-L-glutamate; LL-2,6-Diaminoheptanedioate; meso-2,6-Diaminoheptanedioate; UDP-N-acetylmuramoyl-L-alanyl-D-glutamate; D-Lysine; D-Serine; D-Proline; D-Arginine; D-Cysteine; D-Glutamine; D-Threonine; D-Methionine; D-Alanyl-D-alanine; 5-Amino-2-oxopentanoic acid; Hydroxyproline; 4-Methylthio-2-oxobutanoic acid; Bacitracin; Cadaverine; D-Lombricine; 5-Oxo-D-proline; D-Phenylalanine; N-Phospho-D-lombricine; 6-Amino-2-oxohexanoate; 2-Amino-4-oxopentanoic acid; cis-4-Hydroxy-D-proline; 1-Pyrroline-2-carboxylate; 5-Guanidino-2-oxopentanoate; 5-D-Glutamyl-D-glutamyl-peptide; (2R,4S)-2,4-Diaminopentanoate; O-D-Alanyl-poly(ribitol phosphate); 1-Pyrroline-4-hydroxy-2-carboxylate; D-Alanyl-alanyl-poly(glycerolphosphate); (2R,5S)-2,5-Diaminohexanoate; N-Acetyl-D-phenylalanine; 2-Amino-5-oxohexanoate; Linatine; 2-Oxo-4-hydroxy-5-aminovalerate; Pyrrole-2-carboxylate; D-Histidine; Staphylopine; (2S)-2-Amino-4-{[(1R)-1-carboxy-2-(1H-imidazol-4-yl)ethyl]amino}butanoate; N-Acetyl-D-glutamate

[Related pathways]
  Glycolysis / Gluconeogenesis; Citrate cycle (TCA cycle); Alanine, aspartate and glutamate metabolism; Glycine, serine and threonine metabolism; Cysteine and methionine metabolism; Lysine biosynthesis; Lysine degradation; Arginine and proline metabolism; Histidine metabolism; Phenylalanine metabolism; Peptidoglycan biosynthesis; Pyruvate metabolism
